RNA processing > mRNA silencing > miRNA pathway > DCL1-HYL1 miRNA biogenesis complex > component TOUGH
Setaria viridis, MapMan bin assignment (PLAZA 5.0)

Identifier: 16.9.2.1.4
Parent bin: RNA processing > mRNA silencing > miRNA pathway > DCL1-HYL1 miRNA biogenesis complex

Genes assigned to this bin (1):
- LOC117852309 (G patch domain-containing protein TGH homolog)
